A pathway in Equus caballus.


Also drawn, without a connecting line: Transcription factors / modulators (RORA, PPARG, RARA, NR2F1, MEF2D, NCOR2, CEBPB, NCOR1, SREBF1, MEF2A, NCOA1, NRIP1, CEBPD, MBNL1, PPARA, CEBPA, NR1H3, RXRG, RXRA, PPARD, MEF2B, MEF2C, CREB1); Inhibitors of preadipocyte to adipocyte transition (WNT5B, WNT1, DLK1, GATA2, NDN, WNT10B, GATA3, GATA4); Fully differentiated adipocyte markers (LPL, UCP1, PLIN1, FAS, LIPE, SLC2A4, GTF3A, PPARGC1A); Growth factors / hormones (NR3C1, IGF1, INS, PRLR, TGFB1, GH1); Insulin action genes (IRS1, IRS2, IRS4, IRS3P); Possible lipodystrophy genes (LPIN2, LMNA, ZMPSTE24, AGPAT2, BSCL2, LPIN3, LPIN1); Adipocyte secretory products (AGT, ADIPOQ, SPOCK1, PNPLA3, PLIN2, DF (CFD), NAMPT, TNF, LEP, IL6, RETN); BMP1; FOXO1; CNTFR; E2F1; STAT1; LIF; BMP2; FOXC2; LIFR; E2F4; STAT2; MIF; BMP3; IL6ST; RBL1; STAT3; MIXL1; GDF10; OSM; RBL2; STAT5A; CDKN1A; SOCS1; BMP4; CTNNB1; RB1; STAT5B; SERPINE1; SOCS3; SMAD3; STAT6; PTGIS; TRIB3; KLF5; ASIP; DVL1; HIF1A; SCD; KLF6; DDIT3; HNF1A; CELF1; SP1; KLF7; NCOA2; FRZB; TWIST1; GADD45A; KLF15; FZD1; AHR; CYP26A1; SFRP4; GADD45B; CISD1; CYP26B1; HMGA1; EGR2; WWTR1; PCK1; ID3; EBF1; PCK2; EPAS1

Genes and proteins (130): STAT5A, LPIN2, DDIT3, WNT5B, RORA, NR3C1, FOXO1, MIXL1, DVL1, SOCS1, KLF6, BMP4, IRS1, OSM, ID3, AGT, KLF7, PPARG, KLF15, IGF1, ADIPOQ, RARA, NR2F1, SPOCK1, ASIP, WNT1, INS, STAT2, SOCS3, STAT5B, EBF1, CNTFR, FOXC2, GDF10, MEF2D, CTNNB1, PTGIS, PNPLA3, PRLR, IRS2, LPL, SFRP4, PLIN2, HNF1A, NCOR2, SP1, CEBPB, HIF1A, BMP2, LMNA, NCOR1, CISD1, DLK1, SREBF1, HMGA1, PCK2, GATA2, MIF, MEF2A, NCOA1, NRIP1, EGR2, RBL1, AHR, CFD, CEBPD, UCP1, PLIN1, WWTR1, MBNL1, FZD1, ZMPSTE24, NDN, PPARA, TWIST1, GADD45B, AGPAT2, BSCL2, GADD45A, PCK1, NAMPT, SERPINE1, BMP1, NCOA2, FAS, E2F1, TNF, TRIB3, CEBPA, WNT10B, GATA3, RBL2, TGFB1, STAT6, LIPE, SMAD3, SLC2A4, CYP26B1, NR1H3, RB1, GTF3A, RXRG, PPARGC1A, LPIN3, LIF, EPAS1, LPIN1, IRS4, STAT3, FRZB, GATA4, RXRA, LIFR, KLF5, LEP, PPARD, IL6ST, MEF2B, GH1, CELF1, BMP3, CYP26A1, IL6, CDKN1A, MEF2C, RETN, CREB1, SCD, STAT1, E2F4

This is the pathway: Adipogenesis
Organism: Equus caballus. WikiPathways WP236.
This pathway was inferred from Homo sapiens pathway WP236.gpml (WP236_r140857) with a 96.0% conversion rate.
Classified as: signaling pathway pertinent to development; fat cell; preadipocyte

The different classess of factors involved in adipogenesis are shown. Adipogenesis is the process by which fat cells differentiate from preadipocytes to adipocytes (fat cells). Adipose tissue, composed of white and brown adipose tissue, is composed of adipocytes. This pathway is primarily studied to understand factors that contribute to obesity and diabetes. Transcriptional and hormonal regulators of adipocyte formation are indicated.

Proteins on this pathway have targeted assays available via the CPTAC Assay Portal

Diagram labels: Preadipocyte; Differentiated adipocyte; Miscellaneous factors
References:
- Rosen ED et al. (2000) Molecular regulation of adipogenesis. Annu Rev Cell Dev Biol. PMID 11031233